Organism: Plasmodium falciparum

Inferred computationally, by protein orthology, from the curated human pathway; names of forms and residue numbers follow that pathway's proteins.

Steps in order:

(1) Addition of nucleotides 10 and 11 on the growing transcript: Third Transition
Inputs: pol II transcription complex containing 9 nucleotide long transcript + 2 NTP(4-)
Outputs: 2 PPi + pol II transcription complex containing 11 nucleotide long transcript
Location: nucleoplasm
Catalysed by: RNA Polymerase II (unphosphorylated):TFIIF complex, DNA-directed RNA polymerase activity (active unit: RNA Polymerase II holoenzyme complex (unphosphorylated)) (EC 2.7.7.6)
Where:
  pol II transcription complex containing 9 nucleotide long transcript = complex of RNA Polymerase II (unphosphorylated):TFIIF complex, template DNA:9 nucleotide transcript hybrid, TFIIH
  RNA Polymerase II (unphosphorylated):TFIIF complex = complex of TFIIF, RNA Polymerase II holoenzyme complex (unphosphorylated)
  TFIIF = complex of Ghost homologue of GTF2F1, Ghost homologue of GTF2F2
  RNA Polymerase II holoenzyme complex (unphosphorylated) = complex of POLR2G (PF3D7_1027400), POLR2I (PF3D7_0110400), POLR2J (PF13_0023), POLR2E (PF3D7_1364800), POLR2D (PF3D7_0205500), POLR2A (PF3D7_0318200), POLR2B (PF3D7_0215700), POLR2H (PF3D7_1213700), POLR2K (PF3D7_1342700), POLR2F (PF3D7_0303300), POLR2L (PF3D7_0708100), POLR2C (PF3D7_0923000)
  TFIIH = complex of Ghost homologue of GTF2H1, GTF2H4 (PF3D7_1244200), GTF2H2 (PF3D7_1314900), ERCC3 (PF3D7_1037600), GTF2H3 (PF3D7_1353500), GTF2H5 (PF3D7_1441900), CAK, ERCC2 (PF3D7_0934100)
  CAK = complex of MNAT1 (PF3D7_0512300), CCNH (PF3D7_1463700), Ghost homologue of CDK7
  NTP(4-) = nucleoside 5'-triphoshate(4-)
  pol II transcription complex containing 11 nucleotide long transcript = complex of RNA Polymerase II (unphosphorylated):TFIIF complex, TFIIH, template DNA:11 nucleotide transcript hybrid
References, PMID: 9405375, 7601352
Leads to: step 2

(2) Addition of nucleotides between position +11 and +30
Inputs: pol II transcription complex containing 11 nucleotide long transcript + NTP(4-)
Outputs: PPi + Pol II transcription complex containing extruded transcript to +30
Location: nucleoplasm
Catalysed by: RNA Polymerase II (unphosphorylated):TFIIF complex, DNA-directed RNA polymerase activity (active unit: RNA Polymerase II holoenzyme complex (unphosphorylated)) (EC 2.7.7.6)
Where:
  Pol II transcription complex containing extruded transcript to +30 = complex of RNA Polymerase II (unphosphorylated):TFIIF complex, TFIIH, template DNA:30 nt transcript hybrid
References, PMID: 11433015, 7601352, 11486021, 9353262
Leads on, in another pathway, to: Extrusion of 5'-end of 30 nt long transcript through the pore in Pol II complex

Genes (20): PF13_0023, PF3D7_0110400, PF3D7_0205500, PF3D7_0215700, PF3D7_0303300, PF3D7_0318200, PF3D7_0512300, PF3D7_0708100, PF3D7_0923000, PF3D7_0934100, PF3D7_1027400, PF3D7_1037600, PF3D7_1213700, PF3D7_1244200, PF3D7_1314900, PF3D7_1342700, PF3D7_1353500, PF3D7_1364800, PF3D7_1441900, PF3D7_1463700

These steps make up the pathway: RNA Polymerase II Promoter Escape
Reactome R-PFA-73776; GO: transcription elongation by RNA polymerase II (GO:0006368)

Parent pathway: RNA Polymerase II Transcription Initiation And Promoter Clearance

References, PMID: 9405375